CTP biosynthesis via de novo pathway in Chitinophaga japonensis

Class: Pyrimidine metabolism. Proteins placed by automatic annotation (unreviewed entries).

Sub-pathway: UDP from UMP (UMPK route)
Step 1 of 1: UMP kinase (EC 2.7.4.22). Genes: pyrH (LX66_1246, A0A562TEF7)
  UMP + ATP = UDP + ADP [RHEA:24400]

Sub-pathway: CTP from UDP
Step 2 of 2: CTP synthase (glutamine hydrolyzing) (EC 6.3.4.2). Genes: pyrG (LX66_5611, A0A562SI99)
  UTP + L-glutamine + ATP + H2O = CTP + L-glutamate + ADP + phosphate + 2 H(+) [RHEA:26426]
  UTP + NH4(+) + ATP = CTP + ADP + phosphate + 2 H(+) [RHEA:16597]
  L-glutamine + H2O = L-glutamate + NH4(+) [RHEA:15889]
